Carbohydrate metabolism > fermentation > lactic acid fermentation > L-lactate dehydrogenase
Sequoiadendron giganteum, MapMan bin assignment (PLAZA 5.0)

Identifier: 3.11.2.1
Parent bin: Carbohydrate metabolism > fermentation > lactic acid fermentation

Genes assigned to this bin (5):
SEGI_37574, SEGI_01079, SEGI_40617, SEGI_41296, SEGI_18702
